CTP biosynthesis via de novo pathway in Parasutterella muris

Class: Pyrimidine metabolism. Proteins placed by automatic annotation (unreviewed entries).

Sub-pathway: UDP from UMP (UMPK route)
Step 1 of 1: UMP kinase (EC 2.7.4.22). Genes: pyrH (E5987_00525, A0A6L6YE00)
  UMP + ATP = UDP + ADP [RHEA:24400]

Sub-pathway: CTP from UDP
Step 2 of 2: CTP synthase (glutamine hydrolyzing) (EC 6.3.4.2). Genes: pyrG (E5987_05605, A0A6L6YIY5)
  UTP + L-glutamine + ATP + H2O = CTP + L-glutamate + ADP + phosphate + 2 H(+) [RHEA:26426]
  UTP + NH4(+) + ATP = CTP + ADP + phosphate + 2 H(+) [RHEA:16597]
  L-glutamine + H2O = L-glutamate + NH4(+) [RHEA:15889]
